Thiamine metabolism in Anaerococcus obesiensis ph10
Subsystem of AGORA2 Anaerococcus obesiensis ph10, a genome-scale metabolic model of Anaerococcus obesiensis ph10, version 2.01. It holds 5 reactions and 8 genes.

1. 4-amino-5-hydroxymethyl-2-methylpyrimidine synthetase
   5-amino-1-(5-phospho-D-ribosyl)imidazole + H2O => 4-Amino-5-hydroxymethyl-2-methylpyrimidine + glycolaldehyde + 0.5 O2 + phosphate  (cytosol)
   Genes: HGAG_RS00930
   MetaNetX MNXR80464

2. 4-amino-2-methyl-5-phosphomethylpyrimidine synthetase
   5-amino-1-(5-phospho-D-ribosyl)imidazole + H2O + NAD+ => 4-Amino-2-methyl-5-phosphomethylpyrimidine + 2 Formate + 3 H+ + NADH  (cytosol)
   MetaNetX MNXR68362

3. hydroxyethylthiazole kinase, EC 2.7.1.50
   4-Methyl-5-(2-hydroxyethyl)-thiazole + ATP => 4-Methyl-5-(2-phosphoethyl)-thiazole + ADP + H+  (cytosol)
   Genes: HGAG_RS07120
   MetaNetX MNXR2946

4. thiazole phosphate synthesis
   ATP + L-cysteine + 1-deoxy-D-xylulose 5-phosphate + L-tyrosine => 4-Hydroxy-benzyl alcohol + 4-Methyl-5-(2-phosphoethyl)-thiazole + L-alanine + AMP + CO2 + H2O + H+ + Diphosphate  (cytosol)
   Genes: HGAG_RS07660 and unknown genes and (HGAG_RS07970 or HGAG_RS01990 or HGAG_RS04180) and HGAG_RS07655 and HGAG_RS07650
   MetaNetX MNXR69971

5. Thiamin Pyrophosphokinase (Ec 2.7.6.2)
   ATP + Thiamin => AMP + H+ + Thiamine diphosphate  (cytosol)
   KEGG R00619; MetaNetX MNXR104886